Malonyl-CoA biosynthesis in Planococcus salinus

Class: Lipid metabolism. Proteins placed by automatic annotation (unreviewed entries).

Sub-pathway: malonyl-CoA from acetyl-CoA
Step 1 of 1: biotin carboxylase (EC 6.3.4.14). Genes: accC (EEX84_01605, A0A3M8PC51)
  N(6)-biotinyl-L-lysyl-[protein] + hydrogencarbonate + ATP = N(6)-carboxybiotinyl-L-lysyl-[protein] + ADP + phosphate + H(+) [RHEA:13501]
Step 1 of 1: acetyl-CoA carboxytransferase (EC 2.1.3.15). Genes: accD (EEX84_00390, A0A3M8PAV7), accA (EEX84_00395, A0A3M8PCG3)
  N(6)-carboxybiotinyl-L-lysyl-[protein] + acetyl-CoA = N(6)-biotinyl-L-lysyl-[protein] + malonyl-CoA [RHEA:54728]
